AGORA2 Meiothermus silvanus DSM 9946: Respiration
Organism: Meiothermus silvanus DSM 9946
15 reactions and 9 genes.
Reactions are grouped by the subsystem they have in other AGORA2 strains.

reaction | equation | compartment | EC | gene rule | PMID
ATP synthase (four protons for one ATP), periplasmatic | ADP [cytoplasm] + 4 H+ [periplasm] + phosphate [cytoplasm] => ATP [cytoplasm] + H2O [cytoplasm] + 3 H+ [cytoplasm] | several | - | - | -
cytochrome oxidase bd (ubiquinol-8: 2 protons), periplasmatic | 2 H+ [cytoplasm] + 0.5 O2 [cytoplasm] + Ubiquinol-8 [cytoplasm] => H2O [cytoplasm] + 2 H+ [periplasm] + Ubiquinone-8 [cytoplasm] | several | - | - | -
hydrogenase (ubiquinone-8: 2 protons), periplasmatic | Hydrogen [cytoplasm] + 2 H+ [cytoplasm] + Ubiquinone-8 [cytoplasm] => 2 H+ [periplasm] + Ubiquinol-8 [cytoplasm] | several | - | - | -
NADH dehydrogenase (ubiquinone-8 ) | H+ + NADH + Ubiquinone-8 => NAD+ + Ubiquinol-8 | cytoplasm | 1.6.5.3 | MESIL_RS02035 or MESIL_RS02025 | -
NADH dehydrogenase (ubiquinone-8 & 3.5 protons), periplasmatic | 4.5 H+ [cytoplasm] + NADH [cytoplasm] + Ubiquinone-8 [cytoplasm] => 3.5 H+ [periplasm] + NAD+ [cytoplasm] + Ubiquinol-8 [cytoplasm] | several | - | - | -
NADH dehydrogenase (demethylmenaquinone-8 & 2.8 protons), periplasmatic | 2-Demethylmenaquinone 8 [cytoplasm] + 3.8 H+ [cytoplasm] + NADH [cytoplasm] => 2-Demethylmenaquinol 8 [cytoplasm] + 2.8 H+ [periplasm] + NAD+ [cytoplasm] | several | - | - | -
NADH dehydrogenase (demethylmenaquinone-8 & 0 protons) | 2-Demethylmenaquinone 8 + H+ + NADH => 2-Demethylmenaquinol 8 + NAD+ | cytoplasm | 1.6.5.3 | MESIL_RS02035 or MESIL_RS02025 | -
Nitrate reductase (Ubiquinol-8), periplasmatic | 2 H+ [cytoplasm] + Nitrate [cytoplasm] + Ubiquinol-8 [cytoplasm] => H2O [cytoplasm] + 2 H+ [periplasm] + Nitrite [cytoplasm] + Ubiquinone-8 [cytoplasm] | several | - | - | -
Cytochrome c nitrite reductase | 6 Ferricytochrome c + 2 H2O + Ammonium <=> 6 Ferrocytochrome C + 8 H+ + Nitrite | cytoplasm | 1.7.2.2 | MESIL_RS09960 | -
cytochrome-c oxidase (2 protons) | 2 Ferrocytochrome C + 2 H+ + 0.5 O2 => 2 Ferricytochrome c + H2O | cytoplasm | 1.9.3.1 | MESIL_RS11780 or MESIL_RS03145 or MESIL_RS11775 or MESIL_RS11785 or MESIL_RS03150 or MESIL_RS11770 or MESIL_RS03150 | -
cytochrome-c oxidase (H+/e- = 2), periplasmatic | 2 Ferrocytochrome C [cytoplasm] + 6 H+ [cytoplasm] + 0.5 O2 [cytoplasm] => 2 Ferricytochrome c [cytoplasm] + H2O [cytoplasm] + 4 H+ [periplasm] | several | - | - | -
cytochrome oxidase bd (menaquinol-8: 2 protons), periplasmatic | 2 H+ [cytoplasm] + Menaquinol 8 [cytoplasm] + 0.5 O2 [cytoplasm] => H2O [cytoplasm] + 2 H+ [periplasm] + Menaquinone 8 [cytoplasm] | several | - | - | -
NADH dehydrogenase (menaquinone-8 & 0 protons) | H+ + Menaquinone 8 + NADH => Menaquinol 8 + NAD+ | cytoplasm | 1.6.5.3 | MESIL_RS02035 or MESIL_RS02025 | -
Nitrate reductase (Menaquinol-8), periplasmatic | 2 H+ [cytoplasm] + Menaquinol 8 [cytoplasm] + Nitrate [cytoplasm] => H2O [cytoplasm] + 2 H+ [periplasm] + Menaquinone 8 [cytoplasm] + Nitrite [cytoplasm] | several | - | - | -
NADH dehydrogenase (menaquinone-8 & 2 protons), periplasmatic | 3 H+ [cytoplasm] + Menaquinone 8 [cytoplasm] + NADH [cytoplasm] => 2 H+ [periplasm] + Menaquinol 8 [cytoplasm] + NAD+ [cytoplasm] | several | - | - | -